Organism: Micromonospora echinofusca. Proteins placed by automatic annotation (unreviewed entries).

Sub-pathway: D-glyceraldehyde 3-phosphate and beta-D-fructose 6-phosphate from D-ribose 5-phosphate and D-xylulose 5-phosphate (non-oxidative stage)
Step 2 of 3: transaldolase (EC 2.2.1.2). Genes: tal (GA0070610_1544, A0A1C5G5V5)
  D-sedoheptulose 7-phosphate + D-glyceraldehyde 3-phosphate = D-erythrose 4-phosphate + beta-D-fructose 6-phosphate [RHEA:17053]

Sub-pathway: D-ribulose 5-phosphate from D-glucose 6-phosphate (oxidative stage)
Step 1 of 3: glucose-6-phosphate dehydrogenase (NADP(+)) (EC 1.1.1.49); glucose-6-phosphate dehydrogenase [NAD(P)(+)] (EC 1.1.1.363). Genes: zwf (GA0070610_1542, A0A1C5G6C9)
  D-glucose 6-phosphate + NADP(+) = 6-phospho-D-glucono-1,5-lactone + NADPH + H(+) [RHEA:15841]
Step 2 of 3: 6-phosphogluconolactonase (EC 3.1.1.31). Genes: pgl (GA0070610_1540, A0A1C5G626)
  6-phospho-D-glucono-1,5-lactone + H2O = 6-phospho-D-gluconate + H(+) [RHEA:12556]
Step 3 of 3: phosphogluconate dehydrogenase (NADP(+)-dependent, decarboxylating) (EC 1.1.1.44). Genes: GA0070610_0982 (A0A1C5G4R8)
  6-phospho-D-gluconate + NADP(+) = D-ribulose 5-phosphate + CO2 + NADPH [RHEA:10116]

Pathway: pentose phosphate pathway (carbohydrate degradation) in Micromonospora echinofusca.
